L-methionine biosynthesis via de novo pathway in Novosphingobium barchaimii LL02

Class: Amino-acid biosynthesis. Proteins placed by automatic annotation (unreviewed entries).

Sub-pathway: L-homocysteine from O-succinyl-L-homoserine
Step 1 of 1. Genes: metZ (V474_11725, A0A0J7Y890)
  O-succinyl-L-homoserine + hydrogen sulfide = L-homocysteine + succinate [RHEA:27826]

Sub-pathway: L-homoserine from L-aspartate
Step 1 of 3: aspartate kinase (EC 2.7.2.4). Genes: V474_21010 (A0A0J7XRB1)
  L-aspartate + ATP = 4-phospho-L-aspartate + ADP [RHEA:23776]
Step 2 of 3: aspartate-semialdehyde dehydrogenase (EC 1.2.1.11). Genes: asd (V474_19805, A0A0J7XVX0), asd (V474_01525, A0A0J8B1Z2)
  L-aspartate 4-semialdehyde + phosphate + NADP(+) = 4-phospho-L-aspartate + NADPH + H(+) [RHEA:24284]

Sub-pathway: L-methionine from L-homocysteine (MetH route)
Step 1 of 1: methionine synthase (EC 2.1.1.13). Genes: V474_19860 (A0A0J7XUG7)
  (6S)-5-methyl-5,6,7,8-tetrahydrofolate + L-homocysteine = (6S)-5,6,7,8-tetrahydrofolate + L-methionine [RHEA:11172]

Sub-pathway: O-acetyl-L-homoserine from L-homoserine
Step 1 of 1: homoserine O-acetyltransferase (EC 2.3.1.31). Genes: metXA (V474_18650, A0A0J7XTW2)
  L-homoserine + acetyl-CoA = O-acetyl-L-homoserine + CoA [RHEA:13701]

Not placed at a step:
Other members. Genes: V474_20320 (A0A0J7XW59)
